One carbon pool by folate - Aliivibrio salmonicida
KEGG pathway vsa00670
Organism: Aliivibrio salmonicida (Prokaryotes > Bacteria > other Gammaproteobacteria > Aliivibrio)
Genes are placed on KEGG's reference pathway by orthology. The organism may not use every step.
Class: Metabolism > Metabolism of cofactors and vitamins

## C1-unit interconversion, prokaryotes (module M00140, complete in this genome)
1. Tetrahydrofolate <=> 5,10-Methylenetetrahydrofolate. 5,10-Methylenetetrahydrofolate + Glycine + H2O <=> Tetrahydrofolate + L-Serine (R00945, EC 2.1.2.1). Catalysed by glycine hydroxymethyltransferase: glyA (VSAL_I0864).
2. 5,10-Methylenetetrahydrofolate <=> 5,10-Methenyltetrahydrofolate. 5,10-Methylenetetrahydrofolate + NADP+ <=> 5,10-Methenyltetrahydrofolate + NADPH (R01220, EC 1.5.1.5). Catalysed by methylenetetrahydrofolate dehydrogenase (NADP+) / methenyltetrahydrofolate cyclohydrolase: folD (VSAL_I2209).
3. 5,10-Methenyltetrahydrofolate <=> 10-Formyltetrahydrofolate. 5,10-Methenyltetrahydrofolate + H2O <=> 10-Formyltetrahydrofolate + H+ (R01655, EC 3.5.4.9). Catalysed by methylenetetrahydrofolate dehydrogenase (NADP+) / methenyltetrahydrofolate cyclohydrolase: folD.
4. 10-Formyltetrahydrofolate <=> Tetrahydrofolate. Tetrahydrofolate + Formate + ATP <=> ADP + Orthophosphate + 10-Formyltetrahydrofolate (R00943, EC 6.3.4.3). Catalysed by formate--tetrahydrofolate ligase: fhs (VSAL_I2184).

## Further reactions
L-Methionine => S-Adenosyl-L-methionine. Orthophosphate + Diphosphate + S-Adenosyl-L-methionine <=> ATP + L-Methionine + H2O (R00177, EC 2.5.1.6). Catalysed by S-adenosylmethionine synthetase: metK (VSAL_I0552).
5-Methyltetrahydrofolate <=> Tetrahydrofolate. 5-Methyltetrahydrofolate + L-Homocysteine <=> Tetrahydrofolate + L-Methionine (R00946, EC 2.1.1.13). Catalysed by 5-methyltetrahydrofolate--homocysteine methyltransferase: metH (VSAL_I0442).
Tetrahydrofolate <=> 5,10-Methylenetetrahydrofolate. [Protein]-S8-aminomethyldihydrolipoyllysine + Tetrahydrofolate <=> Dihydrolipoylprotein + 5,10-Methylenetetrahydrofolate + Ammonia (R04125, EC 2.1.2.10). Catalysed by glycine cleavage system T protein (aminomethyltransferase): VSAL_II0496.
5,10-Methylenetetrahydrofolate <=> Dihydrofolate. dUMP + 5,10-Methylenetetrahydrofolate <=> Dihydrofolate + dTMP (R02101, EC 2.1.1.45). Catalysed by thymidylate synthase: thyA (VSAL_I0573).
Dihydrofolate <=> Tetrahydrofolate. Tetrahydrofolate + NAD+ <=> Dihydrofolate + NADH + H+ (R00936, EC 1.5.1.3). Catalysed by dihydrofolate reductase: folA (VSAL_I0366).
Dihydrofolate <=> Tetrahydrofolate. Tetrahydrofolate + NADP+ <=> Dihydrofolate + NADPH + H+ (R00939, EC 1.5.1.3). Catalysed by dihydrofolate reductase: folA.
5,10-Methylenetetrahydrofolate => 5-Methyltetrahydrofolate. 5-Methyltetrahydrofolate + NAD+ <=> 5,10-Methylenetetrahydrofolate + NADH + H+ (R07168, EC 1.5.1.54). Catalysed by methylenetetrahydrofolate reductase (NADH): metF (VSAL_I2762).
5,10-Methenyltetrahydrofolate => Folinic acid. Folinic acid <=> 5,10-Methenyltetrahydrofolate + H2O (R02300, EC 2.1.2.10). Catalysed by glycine cleavage system T protein (aminomethyltransferase): VSAL_II0496.
Folinic acid => 5,10-Methenyltetrahydrofolate. ATP + Folinic acid + H+ <=> ADP + Orthophosphate + 5,10-Methenyltetrahydrofolate (R02301, EC 6.3.3.2). Catalysed by 5-formyltetrahydrofolate cyclo-ligase: VSAL_I2541.
5,10-Methenyltetrahydrofolate => Tetrahydrofolate. 5'-Phosphoribosylglycinamide + 5,10-Methenyltetrahydrofolate + H2O <=> 5'-Phosphoribosyl-N-formylglycinamide + Tetrahydrofolate (R04326, EC 2.1.2.2). Catalysed by phosphoribosylglycinamide formyltransferase 1: purN (VSAL_I2391).
10-Formyltetrahydrofolate => Tetrahydrofolate. 10-Formyltetrahydrofolate + H2O <=> Formate + Tetrahydrofolate (R00944, EC 3.5.1.10). Catalysed by formyltetrahydrofolate deformylase: purU (VSAL_I0912).
10-Formyltetrahydrofolate <=> Tetrahydrofolate. 10-Formyltetrahydrofolate + 5'-Phosphoribosylglycinamide <=> Tetrahydrofolate + 5'-Phosphoribosyl-N-formylglycinamide (R04325, EC 2.1.2.2). Catalysed by phosphoribosylglycinamide formyltransferase 1: purN.
10-Formyltetrahydrofolate <=> Tetrahydrofolate. 10-Formyltetrahydrofolate + 1-(5'-Phosphoribosyl)-5-amino-4-imidazolecarboxamide <=> Tetrahydrofolate + 1-(5'-Phosphoribosyl)-5-formamido-4-imidazolecarboxamide (R04560, EC 2.1.2.3). Catalysed by phosphoribosylaminoimidazolecarboxamide formyltransferase / IMP cyclohydrolase: purH (VSAL_I2842).
Folate => Tetrahydrofolate. Tetrahydrofolate + 2 NAD+ <=> Folate + 2 NADH + 2 H+ (R00937, EC 1.5.1.3). Catalysed by dihydrofolate reductase: folA.
Folate => Tetrahydrofolate. Tetrahydrofolate + 2 NADP+ <=> Folate + 2 NADPH + 2 H+ (R00940, EC 1.5.1.3). Catalysed by dihydrofolate reductase: folA.
Folate <=> Dihydrofolate. Dihydrofolate + NAD+ <=> Folate + NADH + H+ (R02235, EC 1.5.1.3). Catalysed by dihydrofolate reductase: folA.
Folate <=> Dihydrofolate. Dihydrofolate + NADP+ <=> Folate + NADPH + H+ (R02236, EC 1.5.1.3). Catalysed by dihydrofolate reductase: folA.

## Other genes on the map
gcvP (VSAL_II0765): glycine dehydrogenase (decarboxylating) [K00281; EC 1.4.4.2]
lpdA (VSAL_I2623): dihydrolipoamide dehydrogenase [K00382; EC 1.8.1.4]
VSAL_I2712: dihydrolipoyl dehydrogenase (dihydrolipoamide dehydrogenase) [K00382; EC 1.8.1.4]
gcvH (VSAL_II0764): glycine cleavage system H protein [K02437]

## Modules complete in this genome
Tetrahydrofolate biosynthesis, GTP => THF (M00126)
C1-unit interconversion, prokaryotes (M00140)
Glycine cleavage system (M00621)
